Caprolactam degradation - Neotabrizicola shimadae
KEGG pathway nsm00930
Organism: Neotabrizicola shimadae (Prokaryotes > Bacteria > Alphaproteobacteria > Neotabrizicola)
Genes are placed on KEGG's reference pathway by orthology. The organism may not use every step.
Class: Metabolism > Xenobiotics biodegradation and metabolism

Reactions:
- epsilon-Caprolactone => 6-Hydroxyhexanoic acid. epsilon-Caprolactone + H2O <=> 6-Hydroxyhexanoic acid (R03751, EC 3.1.1.17, 3.1.1.83). Catalysed by gluconolactonase: JO391_12820; epsilon-lactone hydrolase: JO391_06060.
- 5-Carboxy-2-pentenoyl-CoA => (3S)-3-Hydroxyadipyl-CoA. 5-Carboxy-2-pentenoyl-CoA + H2O <=> (3S)-3-Hydroxyadipyl-CoA (R06942, EC 4.2.1.17). Catalysed by 3-hydroxyacyl-CoA dehydrogenase / enoyl-CoA hydratase / 3-hydroxybutyryl-CoA epimerase: JO391_03070.
- (3S)-3-Hydroxyadipyl-CoA => 3-Oxoadipyl-CoA. (3S)-3-Hydroxyadipyl-CoA + NAD+ <=> 3-Oxoadipyl-CoA + NADH + H+ (R06941, EC 1.1.1.35). Catalysed by 3-hydroxyacyl-CoA dehydrogenase / enoyl-CoA hydratase / 3-hydroxybutyryl-CoA epimerase: JO391_03070.
- Cyclohexane => Cyclohexanol. Cyclohexane + Oxygen + NADH + H+ <=> Cyclohexanol + NAD+ + H2O (R06945, EC 1.14.15.3). Catalysed by alkane 1-monooxygenase: JO391_19035, JO391_08015.
